Organism: Priestia aryabhattai K13, genome GCF_002688605.1 (Bacilli); 2 of 3 orthologous groups of one pathway present.

- ThrB, Homoserine kinase (COG0083; EC 2.7.1.39): CR091_RS24365 (WP_028412621.1, 304 aa)
- ThrC, Threonine synthase (COG0498; EC 4.2.3.1): CR091_RS16850 (WP_099331173.1, 404 aa), CR091_RS24370 (WP_025752680.1, 353 aa)
Not found in this genome: SrkA (COG2334)

Pathway or system: Threonine biosynthesis.
